# Protein homeostasis > ubiquitin-proteasome system > ubiquitin-fold protein conjugation > SUMO conjugation (sumoylation) > ubiquitin-fold protein (SUMO)

Organism: Oryza sativa Kitaake
Source: MapMan bin assignment (PLAZA 5.0)

Genes assigned to this bin (10):
- OsKitaake01g170400
- OsKitaake01g237500
- OsKitaake01g402400
- OsKitaake01g448500
- OsKitaake01g448600
- OsKitaake07g200500
- OsKitaake07g200600
- OsKitaake07g200800
- OsKitaake07g200900
- OsKitaake07g201000

Identifier: 19.2.2.2.1
Parent bin: Protein homeostasis > ubiquitin-proteasome system > ubiquitin-fold protein conjugation > SUMO conjugation (sumoylation)
